Organism: Melittangium boletus DSM 14713. Proteins placed by automatic annotation (unreviewed entries).

Sub-pathway: (S)-dihydroorotate from bicarbonate
Step 1 of 3: carbamoyl-phosphate synthase (glutamine-hydrolyzing) (EC 6.3.5.5); glutaminase (EC 3.5.1.2). Genes: carA (MEBOL_006842, A0A250IQ36)
  hydrogencarbonate + L-glutamine + 2 ATP + H2O = carbamoyl phosphate + L-glutamate + 2 ADP + phosphate + 2 H(+) [RHEA:18633]
  L-glutamine + H2O = L-glutamate + NH4(+) [RHEA:15889]
Step 1 of 3: carbamoyl-phosphate synthase (glutamine-hydrolyzing) (EC 6.3.5.5); carbamoyl-phosphate synthase (ammonia) (EC 6.3.4.16). Genes: carB (MEBOL_007716, A0A250IR42)
  hydrogencarbonate + L-glutamine + 2 ATP + H2O = carbamoyl phosphate + L-glutamate + 2 ADP + phosphate + 2 H(+) [RHEA:18633]
  hydrogencarbonate + NH4(+) + 2 ATP = carbamoyl phosphate + 2 ADP + phosphate + 2 H(+) [RHEA:18029]
Step 2 of 3: aspartate carbamoyltransferase (EC 2.1.3.2). Genes: pyrB (MEBOL_006840, A0A250IPZ2)
  carbamoyl phosphate + L-aspartate = N-carbamoyl-L-aspartate + phosphate + H(+) [RHEA:20013]
Step 3 of 3: dihydroorotase (EC 3.5.2.3). Genes: pyrC (MEBOL_006841, A0A250INM4)
  (S)-dihydroorotate + H2O = N-carbamoyl-L-aspartate + H(+) [RHEA:24296]

Sub-pathway: orotate from (S)-dihydroorotate (quinone route)
Step 1 of 1: dihydroorotate dehydrogenase (quinone) (EC 1.3.5.2). Genes: pyrD (MEBOL_000146, A0A250I6B0)
  (S)-dihydroorotate + a quinone = orotate + a quinol [RHEA:30187]

Sub-pathway: UMP from orotate
Step 1 of 2: orotate phosphoribosyltransferase (EC 2.4.2.10). Genes: pyrE (MEBOL_007997, A0A250ITC0)
  orotidine 5'-phosphate + diphosphate = orotate + 5-phospho-alpha-D-ribose 1-diphosphate [RHEA:10380]
Step 2 of 2: orotidine-5'-phosphate decarboxylase (EC 4.1.1.23). Genes: pyrF (MEBOL_005842, A0A250IKR2)
  orotidine 5'-phosphate + H(+) = UMP + CO2 [RHEA:11596]

Pathway: UMP biosynthesis via de novo pathway (pyrimidine metabolism) in Melittangium boletus DSM 14713.
